Organism: Pomatostomus ruficeps. Proteins placed by automatic annotation (unreviewed entries).

Member: phosphatidylinositol-4,5-bisphosphate 3-kinase (EC 2.7.1.153); non-specific serine/threonine protein kinase (EC 2.7.11.1); phosphatidylinositol 3-kinase (EC 2.7.1.137); phosphatidylinositol-4-phosphate 3-kinase (EC 2.7.1.154). Genes: Pik3cg (POSRUF_R08974, A0A7L2TCT2)
  a 1,2-diacyl-sn-glycero-3-phospho-(1D-myo-inositol-4,5-bisphosphate) + ATP = a 1,2-diacyl-sn-glycero-3-phospho-(1D-myo-inositol-3,4,5-trisphosphate) + ADP + H(+) [RHEA:21292]
  L-seryl-[protein] + ATP = O-phospho-L-seryl-[protein] + ADP + H(+) [RHEA:17989]
  a 1,2-diacyl-sn-glycero-3-phospho-(1D-myo-inositol) + ATP = a 1,2-diacyl-sn-glycero-3-phospho-(1D-myo-inositol-3-phosphate) + ADP + H(+) [RHEA:12709]
  a 1,2-diacyl-sn-glycero-3-phospho-(1D-myo-inositol 4-phosphate) + ATP = a 1,2-diacyl-sn-glycero-3-phospho-(1D-myo-inositol-3,4-bisphosphate) + ADP + H(+) [RHEA:18373]
Member: phosphatidylinositol-4,5-bisphosphate 3-kinase (EC 2.7.1.153); non-specific serine/threonine protein kinase (EC 2.7.11.1). Genes: Pik3cb (POSRUF_R06982, A0A7L2SZB0)
  a 1,2-diacyl-sn-glycero-3-phospho-(1D-myo-inositol-4,5-bisphosphate) + ATP = a 1,2-diacyl-sn-glycero-3-phospho-(1D-myo-inositol-3,4,5-trisphosphate) + ADP + H(+) [RHEA:21292]
  L-seryl-[protein] + ATP = O-phospho-L-seryl-[protein] + ADP + H(+) [RHEA:17989]
  1-octadecanoyl-2-(5Z,8Z,11Z,14Z)-eicosatetraenoyl-sn-glycero-3-phospho-1D-myo-inositol 4,5-bisphosphate + ATP = 1-octadecanoyl-2-(5Z,8Z,11Z,14Z-eicosatetraenoyl)-sn-glycero-3-phospho-(1D-myo-inositol 3,4,5-triphosphate) + ADP + H(+) [RHEA:43396]
Member: phosphatidylinositol-4,5-bisphosphate 3-kinase (EC 2.7.1.153); phosphatidylinositol 3-kinase (EC 2.7.1.137). Genes: Pik3cd (POSRUF_R09694, A0A7L2T6A2)
  a 1,2-diacyl-sn-glycero-3-phospho-(1D-myo-inositol-4,5-bisphosphate) + ATP = a 1,2-diacyl-sn-glycero-3-phospho-(1D-myo-inositol-3,4,5-trisphosphate) + ADP + H(+) [RHEA:21292]
  1-octadecanoyl-2-(5Z,8Z,11Z,14Z)-eicosatetraenoyl-sn-glycero-3-phospho-1D-myo-inositol 4,5-bisphosphate + ATP = 1-octadecanoyl-2-(5Z,8Z,11Z,14Z-eicosatetraenoyl)-sn-glycero-3-phospho-(1D-myo-inositol 3,4,5-triphosphate) + ADP + H(+) [RHEA:43396]
  a 1,2-diacyl-sn-glycero-3-phospho-(1D-myo-inositol) + ATP = a 1,2-diacyl-sn-glycero-3-phospho-(1D-myo-inositol-3-phosphate) + ADP + H(+) [RHEA:12709]

Pathway: phosphatidylinositol phosphate biosynthesis (phospholipid metabolism) in Pomatostomus ruficeps.
